Urate degradation in Pandoraea oxalativorans

Class: Purine metabolism. Proteins placed by automatic annotation (unreviewed entries).

Sub-pathway: (S)-allantoin from urate
Step 3 of 3: 2-oxo-4-hydroxy-4-carboxy-5-ureidoimidazoline decarboxylase (EC 4.1.1.97). Genes: MB84_15655 (A0A0E3U7Q8)
  5-hydroxy-2-oxo-4-ureido-2,5-dihydro-1H-imidazole-5-carboxylate + H(+) = (S)-allantoin + CO2 [RHEA:26301]
